DTDP-L-rhamnose biosynthesis in Shinella kummerowiae

Class: Carbohydrate biosynthesis. Proteins placed by automatic annotation (unreviewed entries).

Member: dTDP-4-dehydrorhamnose 3,5-epimerase (EC 5.1.3.13). Genes: rfbC (GR138_13915, A0A6N8SCW2)
  dTDP-4-dehydro-6-deoxy-alpha-D-glucose = dTDP-4-dehydro-beta-L-rhamnose [RHEA:16969]
Member: dTDP-4-dehydrorhamnose reductase (EC 1.1.1.133). Genes: rfbD (GR138_13905, A0A6N8SB43)
  dTDP-beta-L-rhamnose + NADP(+) = dTDP-4-dehydro-beta-L-rhamnose + NADPH + H(+) [RHEA:21796]
